A KEGG organism pathway
Organism: Streptomyces kanamyceticus (Prokaryotes > Bacteria > Actinomycetota > Streptomyces)
The steps and any description are KEGG's general ones. This genome's genes are matched to them by orthology.

Genes:
* CP970_05980: 5-formyltetrahydrofolate cyclo-ligase [K01934; EC 6.3.3.2]
* CP970_25400: 5-formyltetrahydrofolate cyclo-ligase [K01934; EC 6.3.3.2]
* CP970_12985: serine hydroxymethyltransferase [K00600; EC 2.1.2.1]
* CP970_13690: serine hydroxymethyltransferase [K00600; EC 2.1.2.1]
* CP970_16580: serine hydroxymethyltransferase [K00600; EC 2.1.2.1]
* CP970_38120: homocysteine S-methyltransferase [K00547; EC 2.1.1.10]
* metH (CP970_35395): methionine synthase [K00548; EC 2.1.1.13]

The pathway described above: Folate transport and metabolism - Streptomyces kanamyceticus
KEGG pathway ska04981
Class: Organismal Systems > Digestive system
